Tetrahydrofolate biosynthesis in Rhodophyticola porphyridii

Class: Cofactor biosynthesis. Proteins placed by automatic annotation (unreviewed entries).

Sub-pathway: 7,8-dihydrofolate from 2-amino-4-hydroxy-6-hydroxymethyl-7,8-dihydropteridine diphosphate and 4-aminobenzoate
Step 1 of 2: dihydropteroate synthase (EC 2.5.1.15). Genes: folP (D9R08_05785, A0A3L9Y786)
  (7,8-dihydropterin-6-yl)methyl diphosphate + 4-aminobenzoate = 7,8-dihydropteroate + diphosphate [RHEA:19949]
Step 2 of 2: tetrahydrofolate synthase (EC 6.3.2.17); dihydrofolate synthase (EC 6.3.2.12). Genes: D9R08_08135 (A0A3L9YIW2)
  (6S)-5,6,7,8-tetrahydrofolyl-(gamma-L-Glu)(n) + L-glutamate + ATP = (6S)-5,6,7,8-tetrahydrofolyl-(gamma-L-Glu)(n+1) + ADP + phosphate + H(+) [RHEA:10580]
  7,8-dihydropteroate + L-glutamate + ATP = 7,8-dihydrofolate + ADP + phosphate + H(+) [RHEA:23584]
  10-formyltetrahydrofolyl-(gamma-L-Glu)(n) + L-glutamate + ATP = 10-formyltetrahydrofolyl-(gamma-L-Glu)(n+1) + ADP + phosphate + H(+) [RHEA:51904]
  (6R)-5,10-methylenetetrahydrofolyl-(gamma-L-Glu)(n) + L-glutamate + ATP = (6R)-5,10-methylenetetrahydrofolyl-(gamma-L-Glu)(n+1) + ADP + phosphate + H(+) [RHEA:51912]

Not placed at a step:
Other members. Genes: folK (D9R08_17810, A0A3L9XW02)
